Novobiocin biosynthesis in Mycosphaerella graminicola (strain CBS 115943 / IPO323)
Subsystem of Path2Models BMID000000142190, a genome-scale metabolic model of Mycosphaerella graminicola (strain CBS 115943 / IPO323). It holds 2 reactions and 6 genes.
The model assigns no subsystems; reactions are grouped by the KEGG pathway of their KEGG reaction, so a group may be only a fragment of its pathway. Arrows are two-way because the pipeline did not curate directions.

1. L-tyrosine:2-oxoglutarate aminotransferase (MNXR32524_i), EC 2.6.1.1, 2.6.1.5, 2.6.1.57, 2.6.1.9
   2-oxoglutarate + L-tyrosine zwitterion ⇌ 3-(4-hydroxyphenyl)pyruvate + L-glutamate  (intracellular)
   Genes: MYCGRDRAFT_100367 or MYCGRDRAFT_100271 or MYCGRDRAFT_53498 or MYCGRDRAFT_65750

2. Prephenate:NAD+ oxidoreductase(decarboxylating) (MNXR4402_i), EC 1.3.1.12, 1.3.1.43, 1.3.1.52
   prephenate + NAD(+) ⇌ NADH(2-) + CO(2) + 3-(4-hydroxyphenyl)pyruvate  (intracellular)
   Genes: MYCGRDRAFT_108107 or MYCGRDRAFT_103315